Pathway: Fatty acid biosynthesis - Salvia hispanica (chia)
KEGG pathway shis00061
Organism: Salvia hispanica (chia) (Eukaryotes > Plants > Eudicots > Mint family)
Genes are placed on KEGG's reference pathway by orthology. The organism may not use every step.
Class: Metabolism > Lipid metabolism

Fatty acid biosynthesis, elongation (module M00083, complete in this genome)
Step 1: Acetyl-[acyl-carrier protein] + Malonyl-[acyl-carrier protein] => Acetoacetyl-[acp]. Acetyl-[acyl-carrier protein] + Malonyl-[acyl-carrier protein] <=> Acetoacetyl-[acp] + CO2 + Acyl-carrier protein (R04355, EC 2.3.1.179). Catalysed by 3-oxoacyl-[acyl-carrier-protein] synthase II: 125188702, 125186211, 125215739, 125215740, 125216292, 125191917, 125191920, 125216751, 125206998, 125196886, 125210404, 125212185, 125212354, 125215511, 125215559, 125215612.
Step 2: Acetoacetyl-[acp] <=> (3R)-3-Hydroxybutanoyl-[acyl-carrier protein]. (3R)-3-Hydroxybutanoyl-[acyl-carrier protein] + NADP+ <=> Acetoacetyl-[acp] + NADPH + H+ (R04533, EC 1.1.1.100). Catalysed by 3-oxoacyl-[acyl-carrier protein] reductase: 125205611, 125205729, 125208874, 125210766, 125211896, 125204184.
Step 3: (3R)-3-Hydroxybutanoyl-[acyl-carrier protein] <=> But-2-enoyl-[acyl-carrier protein]. (3R)-3-Hydroxybutanoyl-[acyl-carrier protein] <=> But-2-enoyl-[acyl-carrier protein] + H2O (R04428, EC 4.2.1.59). Catalysed by 3-hydroxyacyl-[acyl-carrier-protein] dehydratase: 125219044, 125211668, 125222702.
Step 4: But-2-enoyl-[acyl-carrier protein] <=> Butyryl-[acp]. Butyryl-[acp] + NAD+ <=> But-2-enoyl-[acyl-carrier protein] + NADH + H+ (R04429, EC 1.3.1.9). Catalysed by enoyl-[acyl-carrier protein] reductase I: 125187061, 125210931, 125220956. Alternatively: Butyryl-[acp] + NADP+ <=> But-2-enoyl-[acyl-carrier protein] + NADPH + H+ (R04430, EC 1.3.1.10, 1.3.1.-). Catalysed by enoyl-[acyl-carrier protein] reductase I: 125187061, 125210931, 125220956; mitochondrial enoyl-[acyl-carrier protein] reductase / trans-2-enoyl-CoA reductase: 125192481.
Step 5: Butyryl-[acp] + Malonyl-[acyl-carrier protein] => 3-Oxohexanoyl-[acp]. Butyryl-[acp] + Malonyl-[acyl-carrier protein] <=> 3-Oxohexanoyl-[acp] + CO2 + Acyl-carrier protein (R04952, EC 2.3.1.179). Catalysed by 3-oxoacyl-[acyl-carrier-protein] synthase II: 125188702, 125186211, 125215739, 125215740, 125216292, 125191917, 125191920, 125216751, 125206998, 125196886, 125210404, 125212185, 125212354, 125215511, 125215559, 125215612.
Step 6: 3-Oxohexanoyl-[acp] <=> (3R)-3-Hydroxyhexanoyl-[acyl-carrier protein]. (3R)-3-Hydroxyhexanoyl-[acyl-carrier protein] + NADP+ <=> 3-Oxohexanoyl-[acp] + NADPH + H+ (R04953, EC 1.1.1.100). Catalysed by 3-oxoacyl-[acyl-carrier protein] reductase: 125205611, 125205729, 125208874, 125210766, 125211896, 125204184.
Step 7: (3R)-3-Hydroxyhexanoyl-[acyl-carrier protein] <=> trans-Hex-2-enoyl-[acp]. (3R)-3-Hydroxyhexanoyl-[acyl-carrier protein] <=> trans-Hex-2-enoyl-[acp] + H2O (R04954, EC 4.2.1.59). Catalysed by 3-hydroxyacyl-[acyl-carrier-protein] dehydratase: 125219044, 125211668, 125222702.
Step 8: trans-Hex-2-enoyl-[acp] <=> Hexanoyl-[acp]. Hexanoyl-[acp] + NAD+ <=> trans-Hex-2-enoyl-[acp] + NADH + H+ (R04955, EC 1.3.1.9). Catalysed by enoyl-[acyl-carrier protein] reductase I: 125187061, 125210931, 125220956. Alternatively: Hexanoyl-[acp] + NADP+ <=> trans-Hex-2-enoyl-[acp] + NADPH + H+ (R04956, EC 1.3.1.10, 1.3.1.-). Catalysed by enoyl-[acyl-carrier protein] reductase I: 125187061, 125210931, 125220956; mitochondrial enoyl-[acyl-carrier protein] reductase / trans-2-enoyl-CoA reductase: 125192481.
Step 9: Hexanoyl-[acp] + Malonyl-[acyl-carrier protein] => 3-Oxooctanoyl-[acp]. Hexanoyl-[acp] + Malonyl-[acyl-carrier protein] <=> 3-Oxooctanoyl-[acp] + CO2 + Acyl-carrier protein (R04957, EC 2.3.1.179). Catalysed by 3-oxoacyl-[acyl-carrier-protein] synthase II: 125188702, 125186211, 125215739, 125215740, 125216292, 125191917, 125191920, 125216751, 125206998, 125196886, 125210404, 125212185, 125212354, 125215511, 125215559, 125215612.
Step 10: 3-Oxooctanoyl-[acp] <=> (3R)-3-Hydroxyoctanoyl-[acyl-carrier protein]. (3R)-3-Hydroxyoctanoyl-[acyl-carrier protein] + NADP+ <=> 3-Oxooctanoyl-[acp] + NADPH + H+ (R04536, EC 1.1.1.100). Catalysed by 3-oxoacyl-[acyl-carrier protein] reductase: 125205611, 125205729, 125208874, 125210766, 125211896, 125204184.
Step 11: (3R)-3-Hydroxyoctanoyl-[acyl-carrier protein] <=> trans-Oct-2-enoyl-[acp]. (3R)-3-Hydroxyoctanoyl-[acyl-carrier protein] <=> trans-Oct-2-enoyl-[acp] + H2O (R04537, EC 4.2.1.59). Catalysed by 3-hydroxyacyl-[acyl-carrier-protein] dehydratase: 125219044, 125211668, 125222702.
Step 12: trans-Oct-2-enoyl-[acp] <=> Octanoyl-[acp]. Octanoyl-[acp] + NAD+ <=> trans-Oct-2-enoyl-[acp] + NADH + H+ (R04958, EC 1.3.1.9). Catalysed by enoyl-[acyl-carrier protein] reductase I: 125187061, 125210931, 125220956. Alternatively: Octanoyl-[acp] + NADP+ <=> trans-Oct-2-enoyl-[acp] + NADPH + H+ (R04959, EC 1.3.1.10, 1.3.1.-). Catalysed by enoyl-[acyl-carrier protein] reductase I: 125187061, 125210931, 125220956; mitochondrial enoyl-[acyl-carrier protein] reductase / trans-2-enoyl-CoA reductase: 125192481.
Step 13: Octanoyl-[acp] + Malonyl-[acyl-carrier protein] => 3-Oxodecanoyl-[acp]. Octanoyl-[acp] + Malonyl-[acyl-carrier protein] <=> 3-Oxodecanoyl-[acp] + CO2 + Acyl-carrier protein (R04960, EC 2.3.1.179). Catalysed by 3-oxoacyl-[acyl-carrier-protein] synthase II: 125188702, 125186211, 125215739, 125215740, 125216292, 125191917, 125191920, 125216751, 125206998, 125196886, 125210404, 125212185, 125212354, 125215511, 125215559, 125215612.
Step 14: 3-Oxodecanoyl-[acp] <=> (3R)-3-Hydroxydecanoyl-[acyl-carrier protein]. (3R)-3-Hydroxydecanoyl-[acyl-carrier protein] + NADP+ <=> 3-Oxodecanoyl-[acp] + NADPH (R04534, EC 1.1.1.100). Catalysed by 3-oxoacyl-[acyl-carrier protein] reductase: 125205611, 125205729, 125208874, 125210766, 125211896, 125204184.
Step 15: (3R)-3-Hydroxydecanoyl-[acyl-carrier protein] <=> trans-Dec-2-enoyl-[acp]. (3R)-3-Hydroxydecanoyl-[acyl-carrier protein] <=> trans-Dec-2-enoyl-[acp] + H2O (R04535, EC 4.2.1.59). Catalysed by 3-hydroxyacyl-[acyl-carrier-protein] dehydratase: 125219044, 125211668, 125222702.
Step 16: trans-Dec-2-enoyl-[acp] <=> Decanoyl-[acp]. Decanoyl-[acp] + NAD+ <=> trans-Dec-2-enoyl-[acp] + NADH + H+ (R04961, EC 1.3.1.9). Catalysed by enoyl-[acyl-carrier protein] reductase I: 125187061, 125210931, 125220956. Alternatively: Decanoyl-[acp] + NADP+ <=> trans-Dec-2-enoyl-[acp] + NADPH + H+ (R04962, EC 1.3.1.10, 1.3.1.-). Catalysed by enoyl-[acyl-carrier protein] reductase I: 125187061, 125210931, 125220956; mitochondrial enoyl-[acyl-carrier protein] reductase / trans-2-enoyl-CoA reductase: 125192481.
Step 17: Decanoyl-[acp] + Malonyl-[acyl-carrier protein] => 3-Oxododecanoyl-[acp]. Decanoyl-[acp] + Malonyl-[acyl-carrier protein] <=> 3-Oxododecanoyl-[acp] + CO2 + Acyl-carrier protein (R04963, EC 2.3.1.179). Catalysed by 3-oxoacyl-[acyl-carrier-protein] synthase II: 125188702, 125186211, 125215739, 125215740, 125216292, 125191917, 125191920, 125216751, 125206998, 125196886, 125210404, 125212185, 125212354, 125215511, 125215559, 125215612.
Step 18: 3-Oxododecanoyl-[acp] <=> (3R)-3-Hydroxydodecanoyl-[acyl-carrier protein]. (3R)-3-Hydroxydodecanoyl-[acyl-carrier protein] + NADP+ <=> 3-Oxododecanoyl-[acp] + NADPH + H+ (R04964, EC 1.1.1.100). Catalysed by 3-oxoacyl-[acyl-carrier protein] reductase: 125205611, 125205729, 125208874, 125210766, 125211896, 125204184.
Step 19: (3R)-3-Hydroxydodecanoyl-[acyl-carrier protein] <=> trans-Dodec-2-enoyl-[acp]. (3R)-3-Hydroxydodecanoyl-[acyl-carrier protein] <=> trans-Dodec-2-enoyl-[acp] + H2O (R04965, EC 4.2.1.59). Catalysed by 3-hydroxyacyl-[acyl-carrier-protein] dehydratase: 125219044, 125211668, 125222702.
Step 20: trans-Dodec-2-enoyl-[acp] <=> Dodecanoyl-[acyl-carrier protein]. Dodecanoyl-[acyl-carrier protein] + NAD+ <=> trans-Dodec-2-enoyl-[acp] + NADH + H+ (R04724, EC 1.3.1.9). Catalysed by enoyl-[acyl-carrier protein] reductase I: 125187061, 125210931, 125220956. Alternatively: Dodecanoyl-[acyl-carrier protein] + NADP+ <=> trans-Dodec-2-enoyl-[acp] + NADPH + H+ (R04725, EC 1.3.1.10, 1.3.1.-). Catalysed by enoyl-[acyl-carrier protein] reductase I: 125187061, 125210931, 125220956; mitochondrial enoyl-[acyl-carrier protein] reductase / trans-2-enoyl-CoA reductase: 125192481.
Step 21: Dodecanoyl-[acyl-carrier protein] + Malonyl-[acyl-carrier protein] => 3-Oxotetradecanoyl-[acp]. Dodecanoyl-[acyl-carrier protein] + Malonyl-[acyl-carrier protein] <=> 3-Oxotetradecanoyl-[acp] + CO2 + Acyl-carrier protein (R04726, EC 2.3.1.179). Catalysed by 3-oxoacyl-[acyl-carrier-protein] synthase II: 125188702, 125186211, 125215739, 125215740, 125216292, 125191917, 125191920, 125216751, 125206998, 125196886, 125210404, 125212185, 125212354, 125215511, 125215559, 125215612.
Step 22: 3-Oxotetradecanoyl-[acp] <=> (3R)-3-Hydroxytetradecanoyl-[acyl-carrier protein]. (3R)-3-Hydroxytetradecanoyl-[acyl-carrier protein] + NADP+ <=> 3-Oxotetradecanoyl-[acp] + NADPH + H+ (R04566, EC 1.1.1.100). Catalysed by 3-oxoacyl-[acyl-carrier protein] reductase: 125205611, 125205729, 125208874, 125210766, 125211896, 125204184.
Step 23: (3R)-3-Hydroxytetradecanoyl-[acyl-carrier protein] <=> trans-Tetradec-2-enoyl-[acp]. (3R)-3-Hydroxytetradecanoyl-[acyl-carrier protein] <=> trans-Tetradec-2-enoyl-[acp] + H2O (R04568, EC 4.2.1.59). Catalysed by 3-hydroxyacyl-[acyl-carrier-protein] dehydratase: 125219044, 125211668, 125222702.
Step 24: trans-Tetradec-2-enoyl-[acp] <=> Tetradecanoyl-[acp]. Tetradecanoyl-[acp] + NAD+ <=> trans-Tetradec-2-enoyl-[acp] + NADH + H+ (R04966, EC 1.3.1.9). Catalysed by enoyl-[acyl-carrier protein] reductase I: 125187061, 125210931, 125220956. Alternatively: Tetradecanoyl-[acp] + NADP+ <=> trans-Tetradec-2-enoyl-[acp] + NADPH + H+ (R04967, EC 1.3.1.10, 1.3.1.-). Catalysed by enoyl-[acyl-carrier protein] reductase I: 125187061, 125210931, 125220956; mitochondrial enoyl-[acyl-carrier protein] reductase / trans-2-enoyl-CoA reductase: 125192481.
Step 25: Tetradecanoyl-[acp] + Malonyl-[acyl-carrier protein] => 3-Oxohexadecanoyl-[acp]. Tetradecanoyl-[acp] + Malonyl-[acyl-carrier protein] <=> 3-Oxohexadecanoyl-[acp] + CO2 + Acyl-carrier protein (R04968, EC 2.3.1.179). Catalysed by 3-oxoacyl-[acyl-carrier-protein] synthase II: 125188702, 125186211, 125215739, 125215740, 125216292, 125191917, 125191920, 125216751, 125206998, 125196886, 125210404, 125212185, 125212354, 125215511, 125215559, 125215612.
Step 26: 3-Oxohexadecanoyl-[acp] <=> (3R)-3-Hydroxypalmitoyl-[acyl-carrier protein]. (3R)-3-Hydroxypalmitoyl-[acyl-carrier protein] + NADP+ <=> 3-Oxohexadecanoyl-[acp] + NADPH + H+ (R04543, EC 1.1.1.100). Catalysed by 3-oxoacyl-[acyl-carrier protein] reductase: 125205611, 125205729, 125208874, 125210766, 125211896, 125204184.
Step 27: (3R)-3-Hydroxypalmitoyl-[acyl-carrier protein] <=> trans-Hexadec-2-enoyl-[acp]. (3R)-3-Hydroxypalmitoyl-[acyl-carrier protein] <=> trans-Hexadec-2-enoyl-[acp] + H2O (R04544, EC 4.2.1.59). Catalysed by 3-hydroxyacyl-[acyl-carrier-protein] dehydratase: 125219044, 125211668, 125222702.
Step 28: trans-Hexadec-2-enoyl-[acp] <=> Hexadecanoyl-[acp]. Hexadecanoyl-[acp] + NAD+ <=> trans-Hexadec-2-enoyl-[acp] + NADH + H+ (R04969, EC 1.3.1.9). Catalysed by enoyl-[acyl-carrier protein] reductase I: 125187061, 125210931, 125220956. Alternatively: Hexadecanoyl-[acp] + NADP+ <=> trans-Hexadec-2-enoyl-[acp] + NADPH + H+ (R04970, EC 1.3.1.10, 1.3.1.-). Catalysed by enoyl-[acyl-carrier protein] reductase I: 125187061, 125210931, 125220956; mitochondrial enoyl-[acyl-carrier protein] reductase / trans-2-enoyl-CoA reductase: 125192481.

Fatty acid biosynthesis, initiation (module M00082, complete in this genome)
Step 1: Acetyl-CoA <=> Malonyl-CoA. ATP + Acetyl-CoA + HCO3- <=> ADP + Orthophosphate + Malonyl-CoA (R00742, EC 6.4.1.2). Catalysed by acetyl-CoA carboxylase, biotin carboxylase subunit: 125207347, 125210767, 125213153; acetyl-CoA carboxylase carboxyl transferase subunit alpha: CAC3 (125222188), 125222552; acetyl-CoA carboxylase carboxyl transferase subunit beta: accD (54110978), 125213838; acetyl-CoA carboxylase biotin carboxyl carrier protein: 125189241, 125207345, 125210279, 125213190, 125215407; acetyl-CoA carboxylase / biotin carboxylase 1: 125223679.
Step 2: Malonyl-CoA => Malonyl-[acyl-carrier protein]. Malonyl-CoA + Acyl-carrier protein <=> CoA + Malonyl-[acyl-carrier protein] (R01626, EC 2.3.1.39). Catalysed by [acyl-carrier-protein] S-malonyltransferase: 125195086, 125211095.
Step 3: From the substrate of step 1: Acetyl-CoA => Acetyl-[acyl-carrier protein]. Reaction R01624. No gene is listed for this step.
Step 4: Acetyl-[acyl-carrier protein] + Malonyl-[acyl-carrier protein] => Acetoacetyl-[acp]. Reaction R04355 (125188702, 125186211, 125215739, 125215740, 125216292, 125191917, 125191920, 125216751, 125206998, 125196886, 125210404, 125212185, 125212354, 125215511, 125215559, 125215612), as in step 1 of module M00083.
* Alternative to steps 3-4: Acetyl-CoA + Malonyl-[acyl-carrier protein] => Acetoacetyl-[acp]. Acetyl-CoA + Malonyl-[acyl-carrier protein] <=> Acetoacetyl-[acp] + CoA + CO2 (R10707, EC 2.3.1.180). Catalysed by 3-oxoacyl-[acyl-carrier-protein] synthase III: 125186086, 125199315, 125199728.

Further reactions
* Hexadecanoic acid => Palmitoyl-CoA. ATP + Hexadecanoic acid + CoA <=> AMP + Palmitoyl-CoA + Diphosphate (R01280, EC 6.2.1.3). Catalysed by long-chain-fatty-acid---CoA ligase: LACS2 (125188535), LACS1 (125216324), 125193078, 125207514, 125196167, 125196331, 125211764, 125200993, 125213009, 125222834, LACS8 (125214579), LACS9 (125223859).
* Acyl-[acyl-carrier protein] + Malonyl-[acyl-carrier protein] => 3-Oxoacyl-[acyl-carrier protein]. Acyl-[acyl-carrier protein] + Malonyl-[acyl-carrier protein] <=> 3-Oxoacyl-[acyl-carrier protein] + CO2 + Acyl-carrier protein (R02768, EC 2.3.1.179). Catalysed by 3-oxoacyl-[acyl-carrier-protein] synthase II: 125188702, 125186211, 125215739, 125215740, 125216292, 125191917, 125191920, 125216751, 125206998, 125196886, 125210404, 125212185, 125212354, 125215511, 125215559, 125215612.
* 3-Oxoacyl-[acyl-carrier protein] <=> (3R)-3-Hydroxyacyl-[acyl-carrier protein]. (3R)-3-Hydroxyacyl-[acyl-carrier protein] + NADP+ <=> 3-Oxoacyl-[acyl-carrier protein] + NADPH + H+ (R02767, EC 1.1.1.100). Catalysed by 3-oxoacyl-[acyl-carrier protein] reductase: 125205611, 125205729, 125208874, 125210766, 125211896, 125204184.
* (3R)-3-Hydroxyacyl-[acyl-carrier protein] <=> trans-2,3-Dehydroacyl-[acyl-carrier protein]. (3R)-3-Hydroxyacyl-[acyl-carrier protein] <=> trans-2,3-Dehydroacyl-[acyl-carrier protein] + H2O (R10208, EC 4.2.1.59). Catalysed by 3-hydroxyacyl-[acyl-carrier-protein] dehydratase: 125219044, 125211668, 125222702.
* trans-2,3-Dehydroacyl-[acyl-carrier protein] <=> Acyl-[acyl-carrier protein]. Acyl-[acyl-carrier protein] + NAD+ <=> trans-2,3-Dehydroacyl-[acyl-carrier protein] + NADH + H+ (R01403, EC 1.3.1.9). Catalysed by enoyl-[acyl-carrier protein] reductase I: 125187061, 125210931, 125220956.
* trans-2,3-Dehydroacyl-[acyl-carrier protein] <=> Acyl-[acyl-carrier protein]. Acyl-[acyl-carrier protein] + NADP+ <=> trans-2,3-Dehydroacyl-[acyl-carrier protein] + NADPH + H+ (R01404, EC 1.3.1.10, 1.3.1.-). Catalysed by enoyl-[acyl-carrier protein] reductase I: 125187061, 125210931, 125220956; mitochondrial enoyl-[acyl-carrier protein] reductase / trans-2-enoyl-CoA reductase: 125192481.
* Hexadecanoyl-[acp] + Malonyl-[acyl-carrier protein] => 3-Oxostearoyl-[acp]. Hexadecanoyl-[acp] + Malonyl-[acyl-carrier protein] <=> 3-Oxostearoyl-[acp] + Acyl-carrier protein + CO2 (R07762, EC 2.3.1.179). Catalysed by 3-oxoacyl-[acyl-carrier-protein] synthase II: 125188702, 125186211, 125215739, 125215740, 125216292, 125191917, 125191920, 125216751, 125206998, 125196886, 125210404, 125212185, 125212354, 125215511, 125215559, 125215612.
* 3-Oxostearoyl-[acp] <=> (3R)-3-Hydroxyoctadecanoyl-[acyl-carrier protein]. 3-Oxostearoyl-[acp] + NADPH + H+ <=> (3R)-3-Hydroxyoctadecanoyl-[acyl-carrier protein] + NADP+ (R07763, EC 1.1.1.100). Catalysed by 3-oxoacyl-[acyl-carrier protein] reductase: 125205611, 125205729, 125208874, 125210766, 125211896, 125204184.
* (3R)-3-Hydroxyoctadecanoyl-[acyl-carrier protein] <=> (2E)-Octadecenoyl-[acp]. (3R)-3-Hydroxyoctadecanoyl-[acyl-carrier protein] <=> (2E)-Octadecenoyl-[acp] + H2O (R07764, EC 2.3.1.-, 4.2.1.-). Catalysed by 3-hydroxyacyl-[acyl-carrier-protein] dehydratase: 125219044, 125211668, 125222702.
* (2E)-Octadecenoyl-[acp] <=> Octadecanoyl-[acyl-carrier protein]. (2E)-Octadecenoyl-[acp] + NADH + H+ <=> Octadecanoyl-[acyl-carrier protein] + NAD+ (R07765, EC 1.3.1.9). Catalysed by enoyl-[acyl-carrier protein] reductase I: 125187061, 125210931, 125220956.
* Octadecanoyl-[acyl-carrier protein] => Oleoyl-[acyl-carrier protein]. Octadecanoyl-[acyl-carrier protein] + 2 Reduced ferredoxin + Oxygen + 2 H+ <=> Oleoyl-[acyl-carrier protein] + 2 Oxidized ferredoxin + 2 H2O (R03370, EC 1.14.19.2). Catalysed by acyl-[acyl-carrier protein] desaturase: 125186413, 125211105, 125200966, 125201215, 125201339, 125212987, 125201429, 125201496, 125214070, 125214082, 125214093, 125214680, 125223686.
* Oleoyl-[acyl-carrier protein] => (9Z)-Octadecenoic acid. Oleoyl-[acyl-carrier protein] + H2O <=> Acyl-carrier protein + (9Z)-Octadecenoic acid (R02814, EC 3.1.2.14). Catalysed by fatty acyl-ACP thioesterase A: 125200615, 125214159.
* Octadecanoyl-[acyl-carrier protein] => Octadecanoic acid. Octadecanoyl-[acyl-carrier protein] + H2O <=> Acyl-carrier protein + Octadecanoic acid (R08163, EC 3.1.2.14). Catalysed by fatty acyl-ACP thioesterase A: 125200615, 125214159.
* Octanoyl-[acp] => Octanoic acid. Octanoyl-[acp] + H2O <=> Acyl-carrier protein + Octanoic acid (R08157, EC 3.1.2.21). Catalysed by fatty acyl-ACP thioesterase B: 125188909, 125191012, 125206644, 125197186.
* Decanoyl-[acp] => Decanoic acid. Decanoyl-[acp] + H2O <=> Acyl-carrier protein + Decanoic acid (R08158, EC 3.1.2.21). Catalysed by fatty acyl-ACP thioesterase B: 125188909, 125191012, 125206644, 125197186.
* Dodecanoyl-[acyl-carrier protein] => Dodecanoic acid. Dodecanoyl-[acyl-carrier protein] + H2O <=> Acyl-carrier protein + Dodecanoic acid (R04014, EC 3.1.2.14, 3.1.2.21). Catalysed by fatty acyl-ACP thioesterase B: 125188909, 125191012, 125206644, 125197186.
* Tetradecanoyl-[acp] => Tetradecanoic acid. Tetradecanoyl-[acp] + H2O <=> Acyl-carrier protein + Tetradecanoic acid (R08159, EC 3.1.2.14). Catalysed by fatty acyl-ACP thioesterase B: 125188909, 125191012, 125206644, 125197186.
* Hexadecanoyl-[acp] => Hexadecanoic acid. Hexadecanoyl-[acp] + H2O <=> Acyl-carrier protein + Hexadecanoic acid (R01706, EC 3.1.2.14). Catalysed by fatty acyl-ACP thioesterase B: 125188909, 125191012, 125206644, 125197186.
* Hexadecanoyl-[acp] => Hexadecenoyl-[acyl-carrier protein]. Hexadecanoyl-[acp] + 2 Reduced ferredoxin + Oxygen + 2 H+ <=> Hexadecenoyl-[acyl-carrier protein] + 2 Oxidized ferredoxin + 2 H2O (R08161, EC 1.14.19.2). Catalysed by acyl-[acyl-carrier protein] desaturase: 125186413, 125211105, 125200966, 125201215, 125201339, 125212987, 125201429, 125201496, 125214070, 125214082, 125214093, 125214680, 125223686.
* Hexadecenoyl-[acyl-carrier protein] => (9Z)-Hexadecenoic acid. Hexadecenoyl-[acyl-carrier protein] + H2O <=> Acyl-carrier protein + (9Z)-Hexadecenoic acid (R08162, EC 3.1.2.14). Catalysed by fatty acyl-ACP thioesterase A: 125200615, 125214159.
* Long-chain fatty acid => Long-chain acyl-CoA. ATP + Long-chain fatty acid + CoA <=> AMP + Diphosphate + Long-chain acyl-CoA (R00390, EC 6.2.1.3). Catalysed by long-chain-fatty-acid---CoA ligase: LACS2, LACS1, 125193078, 125207514, 125196167, 125196331, 125211764, 125200993, 125213009, 125222834, LACS8, LACS9.
* Malonate => Malonyl-CoA. ATP + Malonate + CoA <=> AMP + Diphosphate + Malonyl-CoA (R12300, EC 6.2.1.76, 6.2.1.-). Catalysed by malonyl-CoA/methylmalonyl-CoA synthetase: AAE13 (125207452).
* Long-chain acyl-[acyl-carrier protein] => Long-chain fatty acid. Long-chain acyl-[acyl-carrier protein] + H2O <=> Acyl-carrier protein + Long-chain fatty acid (R12329, EC 3.1.2.14, 3.1.2.21). Catalysed by fatty acyl-ACP thioesterase B: 125188909, 125191012, 125206644, 125197186; fatty acyl-ACP thioesterase A: 125200615, 125214159.

Other genes on the map
* 125217852: acyl carrier protein 1, mitochondrial-like [K03955]
* 125208881: acyl carrier protein 3, mitochondrial-like isoform X1 [K03955]
* 125202824: acyl carrier protein 1, mitochondrial-like [K03955]
* 125202863: acyl carrier protein 2, mitochondrial [K03955]

Modules complete in this genome
* beta-Oxidation, acyl-CoA synthesis (M00086)
* Fatty acid biosynthesis, initiation (M00082)
* Fatty acid biosynthesis, elongation (M00083)
